# FANhyb_rscf00000096.1.g00009.1 targets (part 3 of 3)

Organism: Fragaria x ananassa
Source: PlantRegMap
Method: promoter scan with the factor's binding motif, no further support

Genes with the motif in their promoter, continued:
FANhyb_rscf00000122.1.g00010.1, FANhyb_rscf00000123.1.g00006.1, FANhyb_rscf00000123.1.g00007.1, FANhyb_rscf00000124.1.g00011.1, FANhyb_rscf00000125.1.g00008.1, FANhyb_rscf00000125.1.g00014.1, FANhyb_rscf00000126.1.g00006.1, FANhyb_rscf00000127.1.g00004.1, FANhyb_rscf00000128.1.g00001.1, FANhyb_rscf00000130.1.g00010.1, FANhyb_rscf00000131.1.g00016.1, FANhyb_rscf00000131.1.g00019.1, FANhyb_rscf00000132.1.g00011.1, FANhyb_rscf00000133.1.g00002.1, FANhyb_rscf00000134.1.g00004.1, FANhyb_rscf00000137.1.g00004.1, FANhyb_rscf00000139.1.g00002.1, FANhyb_rscf00000141.1.g00009.1, FANhyb_rscf00000141.1.g00019.1, FANhyb_rscf00000142.1.g00001.1, FANhyb_rscf00000142.1.g00017.1, FANhyb_rscf00000142.1.g00018.1, FANhyb_rscf00000144.1.g00011.1, FANhyb_rscf00000145.1.g00004.1, FANhyb_rscf00000146.1.g00009.1,
FANhyb_rscf00000147.1.g00002.1, FANhyb_rscf00000147.1.g00011.1, FANhyb_rscf00000148.1.g00001.1, FANhyb_rscf00000148.1.g00002.1, FANhyb_rscf00000148.1.g00003.1, FANhyb_rscf00000150.1.g00009.1, FANhyb_rscf00000151.1.g00014.1, FANhyb_rscf00000151.1.g00018.1, FANhyb_rscf00000152.1.g00001.1, FANhyb_rscf00000153.1.g00004.1, FANhyb_rscf00000155.1.g00007.1, FANhyb_rscf00000155.1.g00008.1, FANhyb_rscf00000158.1.g00005.1, FANhyb_rscf00000159.1.g00002.1, FANhyb_rscf00000162.1.g00013.1, FANhyb_rscf00000163.1.g00018.1, FANhyb_rscf00000163.1.g00019.1, FANhyb_rscf00000165.1.g00010.1, FANhyb_rscf00000166.1.g00014.1, FANhyb_rscf00000166.1.g00019.1, FANhyb_rscf00000167.1.g00008.1, FANhyb_rscf00000168.1.g00010.1, FANhyb_rscf00000172.1.g00005.1, FANhyb_rscf00000173.1.g00014.1, FANhyb_rscf00000175.1.g00005.1,
FANhyb_rscf00000175.1.g00008.1, FANhyb_rscf00000175.1.g00011.1, FANhyb_rscf00000177.1.g00001.1, FANhyb_rscf00000178.1.g00013.1, FANhyb_rscf00000178.1.g00014.1, FANhyb_rscf00000180.1.g00007.1, FANhyb_rscf00000180.1.g00010.1, FANhyb_rscf00000182.1.g00005.1, FANhyb_rscf00000182.1.g00006.1, FANhyb_rscf00000186.1.g00006.1, FANhyb_rscf00000188.1.g00007.1, FANhyb_rscf00000190.1.g00002.1, FANhyb_rscf00000190.1.g00006.1, FANhyb_rscf00000191.1.g00016.1, FANhyb_rscf00000192.1.g00010.1, FANhyb_rscf00000193.1.g00007.1, FANhyb_rscf00000195.1.g00004.1, FANhyb_rscf00000196.1.g00014.1, FANhyb_rscf00000200.1.g00011.1, FANhyb_rscf00000201.1.g00013.1, FANhyb_rscf00000202.1.g00003.1, FANhyb_rscf00000203.1.g00005.1, FANhyb_rscf00000204.1.g00007.1, FANhyb_rscf00000204.1.g00008.1, FANhyb_rscf00000206.1.g00009.1,
FANhyb_rscf00000206.1.g00015.1, FANhyb_rscf00000207.1.g00009.1, FANhyb_rscf00000208.1.g00003.1, FANhyb_rscf00000212.1.g00009.1, FANhyb_rscf00000215.1.g00013.1, FANhyb_rscf00000216.1.g00007.1, FANhyb_rscf00000219.1.g00015.1, FANhyb_rscf00000220.1.g00007.1, FANhyb_rscf00000222.1.g00004.1, FANhyb_rscf00000222.1.g00006.1, FANhyb_rscf00000222.1.g00007.1, FANhyb_rscf00000222.1.g00013.1, FANhyb_rscf00000224.1.g00008.1, FANhyb_rscf00000224.1.g00015.1, FANhyb_rscf00000228.1.g00002.1, FANhyb_rscf00000228.1.g00004.1, FANhyb_rscf00000229.1.g00011.1, FANhyb_rscf00000230.1.g00011.1, FANhyb_rscf00000230.1.g00013.1, FANhyb_rscf00000231.1.g00010.1, FANhyb_rscf00000232.1.g00005.1, FANhyb_rscf00000234.1.g00012.1, FANhyb_rscf00000238.1.g00005.1, FANhyb_rscf00000239.1.g00011.1, FANhyb_rscf00000240.1.g00006.1,
FANhyb_rscf00000244.1.g00001.1, FANhyb_rscf00000244.1.g00010.1, FANhyb_rscf00000245.1.g00015.1, FANhyb_rscf00000247.1.g00007.1, FANhyb_rscf00000248.1.g00002.1, FANhyb_rscf00000248.1.g00005.1, FANhyb_rscf00000248.1.g00006.1, FANhyb_rscf00000251.1.g00003.1, FANhyb_rscf00000253.1.g00004.1, FANhyb_rscf00000253.1.g00005.1, FANhyb_rscf00000256.1.g00003.1, FANhyb_rscf00000261.1.g00004.1, FANhyb_rscf00000263.1.g00009.1, FANhyb_rscf00000264.1.g00006.1, FANhyb_rscf00000264.1.g00007.1, FANhyb_rscf00000266.1.g00012.1, FANhyb_rscf00000267.1.g00006.1, FANhyb_rscf00000267.1.g00007.1, FANhyb_rscf00000274.1.g00006.1, FANhyb_rscf00000275.1.g00006.1, FANhyb_rscf00000275.1.g00007.1, FANhyb_rscf00000279.1.g00007.1, FANhyb_rscf00000285.1.g00008.1, FANhyb_rscf00000285.1.g00009.1, FANhyb_rscf00000287.1.g00005.1,
FANhyb_rscf00000289.1.g00006.1, FANhyb_rscf00000290.1.g00001.1, FANhyb_rscf00000291.1.g00002.1, FANhyb_rscf00000293.1.g00008.1, FANhyb_rscf00000297.1.g00010.1, FANhyb_rscf00000300.1.g00004.1, FANhyb_rscf00000300.1.g00014.1, FANhyb_rscf00000301.1.g00011.1, FANhyb_rscf00000306.1.g00001.1, FANhyb_rscf00000306.1.g00002.1, FANhyb_rscf00000308.1.g00003.1, FANhyb_rscf00000310.1.g00002.1, FANhyb_rscf00000310.1.g00006.1, FANhyb_rscf00000314.1.g00012.1, FANhyb_rscf00000321.1.g00002.1, FANhyb_rscf00000322.1.g00007.1, FANhyb_rscf00000324.1.g00009.1, FANhyb_rscf00000324.1.g00010.1, FANhyb_rscf00000325.1.g00003.1, FANhyb_rscf00000326.1.g00001.1, FANhyb_rscf00000327.1.g00008.1, FANhyb_rscf00000329.1.g00018.1, FANhyb_rscf00000329.1.g00020.1, FANhyb_rscf00000329.1.g00021.1, FANhyb_rscf00000330.1.g00004.1,
FANhyb_rscf00000331.1.g00010.1, FANhyb_rscf00000334.1.g00001.1, FANhyb_rscf00000338.1.g00007.1, FANhyb_rscf00000340.1.g00002.1, FANhyb_rscf00000354.1.g00003.1, FANhyb_rscf00000354.1.g00011.1, FANhyb_rscf00000355.1.g00005.1, FANhyb_rscf00000355.1.g00006.1, FANhyb_rscf00000358.1.g00005.1, FANhyb_rscf00000358.1.g00006.1, FANhyb_rscf00000359.1.g00001.1, FANhyb_rscf00000364.1.g00002.1, FANhyb_rscf00000365.1.g00003.1, FANhyb_rscf00000370.1.g00010.1, FANhyb_rscf00000373.1.g00005.1, FANhyb_rscf00000376.1.g00005.1, FANhyb_rscf00000378.1.g00009.1, FANhyb_rscf00000382.1.g00005.1, FANhyb_rscf00000382.1.g00008.1, FANhyb_rscf00000382.1.g00009.1, FANhyb_rscf00000382.1.g00011.1, FANhyb_rscf00000383.1.g00003.1, FANhyb_rscf00000386.1.g00013.1, FANhyb_rscf00000388.1.g00008.1, FANhyb_rscf00000390.1.g00006.1,
FANhyb_rscf00000390.1.g00007.1, FANhyb_rscf00000392.1.g00001.1, FANhyb_rscf00000392.1.g00011.1, FANhyb_rscf00000398.1.g00009.1, FANhyb_rscf00000399.1.g00007.1, FANhyb_rscf00000401.1.g00005.1, FANhyb_rscf00000402.1.g00009.1, FANhyb_rscf00000404.1.g00004.1, FANhyb_rscf00000405.1.g00001.1, FANhyb_rscf00000405.1.g00008.1, FANhyb_rscf00000407.1.g00004.1, FANhyb_rscf00000407.1.g00005.1, FANhyb_rscf00000409.1.g00007.1, FANhyb_rscf00000410.1.g00007.1, FANhyb_rscf00000410.1.g00008.1, FANhyb_rscf00000413.1.g00007.1, FANhyb_rscf00000413.1.g00008.1, FANhyb_rscf00000414.1.g00002.1, FANhyb_rscf00000415.1.g00007.1, FANhyb_rscf00000415.1.g00008.1, FANhyb_rscf00000415.1.g00009.1, FANhyb_rscf00000417.1.g00004.1, FANhyb_rscf00000423.1.g00009.1, FANhyb_rscf00000425.1.g00006.1, FANhyb_rscf00000429.1.g00013.1,
FANhyb_rscf00000432.1.g00007.1, FANhyb_rscf00000432.1.g00010.1, FANhyb_rscf00000433.1.g00007.1, FANhyb_rscf00000434.1.g00010.1, FANhyb_rscf00000435.1.g00007.1, FANhyb_rscf00000438.1.g00005.1, FANhyb_rscf00000439.1.g00001.1, FANhyb_rscf00000445.1.g00009.1, FANhyb_rscf00000448.1.g00002.1, FANhyb_rscf00000449.1.g00010.1, FANhyb_rscf00000451.1.g00013.1, FANhyb_rscf00000458.1.g00004.1, FANhyb_rscf00000467.1.g00001.1, FANhyb_rscf00000471.1.g00006.1, FANhyb_rscf00000478.1.g00009.1, FANhyb_rscf00000478.1.g00013.1, FANhyb_rscf00000482.1.g00002.1, FANhyb_rscf00000482.1.g00003.1, FANhyb_rscf00000482.1.g00004.1, FANhyb_rscf00000482.1.g00008.1, FANhyb_rscf00000483.1.g00001.1, FANhyb_rscf00000483.1.g00006.1, FANhyb_rscf00000494.1.g00001.1, FANhyb_rscf00000496.1.g00001.1, FANhyb_rscf00000505.1.g00003.1,
FANhyb_rscf00000505.1.g00004.1, FANhyb_rscf00000507.1.g00008.1, FANhyb_rscf00000510.1.g00007.1, FANhyb_rscf00000511.1.g00004.1, FANhyb_rscf00000513.1.g00007.1, FANhyb_rscf00000517.1.g00001.1, FANhyb_rscf00000519.1.g00004.1, FANhyb_rscf00000527.1.g00004.1, FANhyb_rscf00000527.1.g00007.1, FANhyb_rscf00000530.1.g00005.1, FANhyb_rscf00000530.1.g00008.1, FANhyb_rscf00000530.1.g00009.1, FANhyb_rscf00000533.1.g00004.1, FANhyb_rscf00000533.1.g00008.1, FANhyb_rscf00000536.1.g00003.1, FANhyb_rscf00000536.1.g00004.1, FANhyb_rscf00000538.1.g00002.1, FANhyb_rscf00000539.1.g00001.1, FANhyb_rscf00000542.1.g00003.1, FANhyb_rscf00000545.1.g00002.1, FANhyb_rscf00000549.1.g00001.1, FANhyb_rscf00000549.1.g00013.1, FANhyb_rscf00000549.1.g00014.1, FANhyb_rscf00000553.1.g00001.1, FANhyb_rscf00000555.1.g00003.1,
FANhyb_rscf00000559.1.g00003.1, FANhyb_rscf00000559.1.g00004.1, FANhyb_rscf00000563.1.g00005.1, FANhyb_rscf00000563.1.g00006.1, FANhyb_rscf00000570.1.g00003.1, FANhyb_rscf00000571.1.g00004.1, FANhyb_rscf00000574.1.g00005.1, FANhyb_rscf00000575.1.g00001.1, FANhyb_rscf00000575.1.g00004.1, FANhyb_rscf00000577.1.g00001.1, FANhyb_rscf00000579.1.g00006.1, FANhyb_rscf00000581.1.g00002.1, FANhyb_rscf00000581.1.g00004.1, FANhyb_rscf00000581.1.g00005.1, FANhyb_rscf00000585.1.g00003.1, FANhyb_rscf00000593.1.g00002.1, FANhyb_rscf00000594.1.g00006.1, FANhyb_rscf00000599.1.g00006.1, FANhyb_rscf00000602.1.g00003.1, FANhyb_rscf00000605.1.g00002.1, FANhyb_rscf00000606.1.g00003.1, FANhyb_rscf00000606.1.g00004.1, FANhyb_rscf00000607.1.g00001.1, FANhyb_rscf00000607.1.g00004.1, FANhyb_rscf00000607.1.g00005.1,
FANhyb_rscf00000608.1.g00003.1, FANhyb_rscf00000611.1.g00008.1, FANhyb_rscf00000613.1.g00005.1, FANhyb_rscf00000614.1.g00011.1, FANhyb_rscf00000617.1.g00009.1, FANhyb_rscf00000620.1.g00002.1, FANhyb_rscf00000626.1.g00006.1, FANhyb_rscf00000636.1.g00006.1, FANhyb_rscf00000638.1.g00006.1, FANhyb_rscf00000642.1.g00006.1, FANhyb_rscf00000643.1.g00002.1, FANhyb_rscf00000648.1.g00001.1, FANhyb_rscf00000648.1.g00002.1, FANhyb_rscf00000650.1.g00004.1, FANhyb_rscf00000650.1.g00009.1, FANhyb_rscf00000653.1.g00007.1, FANhyb_rscf00000655.1.g00006.1, FANhyb_rscf00000661.1.g00001.1, FANhyb_rscf00000670.1.g00004.1, FANhyb_rscf00000677.1.g00002.1, FANhyb_rscf00000677.1.g00003.1, FANhyb_rscf00000678.1.g00001.1, FANhyb_rscf00000678.1.g00002.1, FANhyb_rscf00000683.1.g00004.1, FANhyb_rscf00000686.1.g00004.1,
FANhyb_rscf00000686.1.g00005.1, FANhyb_rscf00000687.1.g00001.1, FANhyb_rscf00000687.1.g00003.1, FANhyb_rscf00000687.1.g00009.1, FANhyb_rscf00000687.1.g00010.1, FANhyb_rscf00000691.1.g00004.1, FANhyb_rscf00000694.1.g00003.1, FANhyb_rscf00000694.1.g00005.1, FANhyb_rscf00000700.1.g00005.1, FANhyb_rscf00000705.1.g00003.1, FANhyb_rscf00000705.1.g00004.1, FANhyb_rscf00000707.1.g00002.1, FANhyb_rscf00000708.1.g00002.1, FANhyb_rscf00000716.1.g00004.1, FANhyb_rscf00000724.1.g00005.1, FANhyb_rscf00000729.1.g00008.1, FANhyb_rscf00000730.1.g00001.1, FANhyb_rscf00000730.1.g00002.1, FANhyb_rscf00000733.1.g00005.1, FANhyb_rscf00000736.1.g00006.1, FANhyb_rscf00000740.1.g00001.1, FANhyb_rscf00000741.1.g00008.1, FANhyb_rscf00000742.1.g00006.1, FANhyb_rscf00000746.1.g00006.1, FANhyb_rscf00000748.1.g00002.1,
FANhyb_rscf00000757.1.g00003.1, FANhyb_rscf00000758.1.g00005.1, FANhyb_rscf00000764.1.g00003.1, FANhyb_rscf00000764.1.g00005.1, FANhyb_rscf00000771.1.g00001.1, FANhyb_rscf00000774.1.g00006.1, FANhyb_rscf00000775.1.g00006.1, FANhyb_rscf00000778.1.g00002.1, FANhyb_rscf00000782.1.g00002.1, FANhyb_rscf00000782.1.g00003.1, FANhyb_rscf00000782.1.g00005.1, FANhyb_rscf00000782.1.g00006.1, FANhyb_rscf00000782.1.g00007.1, FANhyb_rscf00000783.1.g00004.1, FANhyb_rscf00000787.1.g00006.1, FANhyb_rscf00000797.1.g00003.1, FANhyb_rscf00000800.1.g00007.1, FANhyb_rscf00000802.1.g00005.1, FANhyb_rscf00000813.1.g00001.1, FANhyb_rscf00000814.1.g00005.1, FANhyb_rscf00000814.1.g00006.1, FANhyb_rscf00000814.1.g00007.1, FANhyb_rscf00000822.1.g00001.1, FANhyb_rscf00000828.1.g00001.1, FANhyb_rscf00000828.1.g00002.1,
FANhyb_rscf00000840.1.g00001.1, FANhyb_rscf00000843.1.g00004.1, FANhyb_rscf00000844.1.g00004.1, FANhyb_rscf00000864.1.g00001.1, FANhyb_rscf00000866.1.g00001.1, FANhyb_rscf00000866.1.g00002.1, FANhyb_rscf00000866.1.g00006.1, FANhyb_rscf00000868.1.g00001.1, FANhyb_rscf00000873.1.g00001.1, FANhyb_rscf00000876.1.g00004.1, FANhyb_rscf00000887.1.g00004.1, FANhyb_rscf00000891.1.g00003.1, FANhyb_rscf00000901.1.g00001.1, FANhyb_rscf00000904.1.g00003.1, FANhyb_rscf00000904.1.g00004.1, FANhyb_rscf00000905.1.g00002.1, FANhyb_rscf00000907.1.g00002.1, FANhyb_rscf00000907.1.g00003.1, FANhyb_rscf00000907.1.g00004.1, FANhyb_rscf00000909.1.g00006.1, FANhyb_rscf00000913.1.g00001.1, FANhyb_rscf00000915.1.g00001.1, FANhyb_rscf00000916.1.g00003.1, FANhyb_rscf00000923.1.g00001.1, FANhyb_rscf00000925.1.g00003.1,
FANhyb_rscf00000925.1.g00004.1, FANhyb_rscf00000928.1.g00005.1, FANhyb_rscf00000929.1.g00006.1, FANhyb_rscf00000932.1.g00003.1, FANhyb_rscf00000934.1.g00003.1, FANhyb_rscf00000952.1.g00003.1, FANhyb_rscf00000962.1.g00005.1, FANhyb_rscf00000981.1.g00002.1, FANhyb_rscf00000987.1.g00002.1, FANhyb_rscf00000989.1.g00002.1, FANhyb_rscf00000990.1.g00004.1, FANhyb_rscf00001003.1.g00004.1, FANhyb_rscf00001004.1.g00004.1, FANhyb_rscf00001011.1.g00003.1, FANhyb_rscf00001012.1.g00004.1, FANhyb_rscf00001014.1.g00001.1, FANhyb_rscf00001018.1.g00001.1, FANhyb_rscf00001024.1.g00004.1, FANhyb_rscf00001028.1.g00002.1, FANhyb_rscf00001030.1.g00005.1, FANhyb_rscf00001041.1.g00004.1, FANhyb_rscf00001053.1.g00001.1, FANhyb_rscf00001053.1.g00005.1, FANhyb_rscf00001053.1.g00006.1, FANhyb_rscf00001056.1.g00006.1,
FANhyb_rscf00001057.1.g00003.1, FANhyb_rscf00001061.1.g00005.1, FANhyb_rscf00001065.1.g00006.1, FANhyb_rscf00001069.1.g00003.1, FANhyb_rscf00001072.1.g00003.1, FANhyb_rscf00001072.1.g00004.1, FANhyb_rscf00001077.1.g00001.1, FANhyb_rscf00001088.1.g00002.1, FANhyb_rscf00001094.1.g00002.1, FANhyb_rscf00001100.1.g00003.1, FANhyb_rscf00001121.1.g00002.1, FANhyb_rscf00001127.1.g00004.1, FANhyb_rscf00001135.1.g00001.1, FANhyb_rscf00001137.1.g00003.1, FANhyb_rscf00001141.1.g00002.1, FANhyb_rscf00001141.1.g00003.1, FANhyb_rscf00001153.1.g00004.1, FANhyb_rscf00001156.1.g00001.1, FANhyb_rscf00001157.1.g00004.1, FANhyb_rscf00001165.1.g00002.1, FANhyb_rscf00001173.1.g00004.1, FANhyb_rscf00001173.1.g00005.1, FANhyb_rscf00001178.1.g00003.1, FANhyb_rscf00001187.1.g00006.1, FANhyb_rscf00001193.1.g00004.1,
FANhyb_rscf00001194.1.g00001.1, FANhyb_rscf00001196.1.g00002.1, FANhyb_rscf00001215.1.g00002.1, FANhyb_rscf00001222.1.g00001.1, FANhyb_rscf00001224.1.g00002.1, FANhyb_rscf00001235.1.g00005.1, FANhyb_rscf00001237.1.g00002.1, FANhyb_rscf00001238.1.g00003.1, FANhyb_rscf00001260.1.g00002.1, FANhyb_rscf00001265.1.g00001.1, FANhyb_rscf00001271.1.g00001.1, FANhyb_rscf00001286.1.g00001.1, FANhyb_rscf00001287.1.g00001.1, FANhyb_rscf00001301.1.g00001.1, FANhyb_rscf00001302.1.g00003.1, FANhyb_rscf00001306.1.g00002.1, FANhyb_rscf00001310.1.g00004.1, FANhyb_rscf00001337.1.g00004.1, FANhyb_rscf00001337.1.g00005.1, FANhyb_rscf00001337.1.g00006.1, FANhyb_rscf00001351.1.g00001.1, FANhyb_rscf00001353.1.g00002.1, FANhyb_rscf00001365.1.g00003.1, FANhyb_rscf00001368.1.g00001.1, FANhyb_rscf00001369.1.g00004.1,
FANhyb_rscf00001418.1.g00001.1, FANhyb_rscf00001426.1.g00002.1, FANhyb_rscf00001426.1.g00004.1, FANhyb_rscf00001438.1.g00001.1, FANhyb_rscf00001441.1.g00001.1, FANhyb_rscf00001441.1.g00002.1, FANhyb_rscf00001458.1.g00002.1, FANhyb_rscf00001483.1.g00002.1, FANhyb_rscf00001491.1.g00002.1, FANhyb_rscf00001519.1.g00001.1, FANhyb_rscf00001519.1.g00002.1, FANhyb_rscf00001520.1.g00001.1, FANhyb_rscf00001535.1.g00001.1, FANhyb_rscf00001537.1.g00001.1, FANhyb_rscf00001546.1.g00004.1, FANhyb_rscf00001549.1.g00005.1, FANhyb_rscf00001583.1.g00004.1, FANhyb_rscf00001588.1.g00003.1, FANhyb_rscf00001592.1.g00003.1, FANhyb_rscf00001595.1.g00004.1, FANhyb_rscf00001602.1.g00003.1, FANhyb_rscf00001604.1.g00001.1, FANhyb_rscf00001605.1.g00002.1, FANhyb_rscf00001611.1.g00002.1, FANhyb_rscf00001612.1.g00005.1,
FANhyb_rscf00001615.1.g00001.1, FANhyb_rscf00001620.1.g00004.1, FANhyb_rscf00001623.1.g00003.1, FANhyb_rscf00001644.1.g00002.1, FANhyb_rscf00001646.1.g00003.1, FANhyb_rscf00001648.1.g00003.1, FANhyb_rscf00001666.1.g00002.1, FANhyb_rscf00001676.1.g00001.1, FANhyb_rscf00001679.1.g00003.1, FANhyb_rscf00001692.1.g00001.1, FANhyb_rscf00001699.1.g00001.1, FANhyb_rscf00001704.1.g00002.1, FANhyb_rscf00001727.1.g00001.1, FANhyb_rscf00001740.1.g00001.1, FANhyb_rscf00001749.1.g00002.1, FANhyb_rscf00001755.1.g00004.1, FANhyb_rscf00001769.1.g00002.1, FANhyb_rscf00001797.1.g00001.1, FANhyb_rscf00001849.1.g00002.1, FANhyb_rscf00001854.1.g00001.1, FANhyb_rscf00001863.1.g00002.1, FANhyb_rscf00001882.1.g00002.1, FANhyb_rscf00001883.1.g00001.1, FANhyb_rscf00001940.1.g00002.1, FANhyb_rscf00001966.1.g00002.1,
FANhyb_rscf00001966.1.g00003.1, FANhyb_rscf00001969.1.g00001.1, FANhyb_rscf00002001.1.g00002.1, FANhyb_rscf00002010.1.g00002.1, FANhyb_rscf00002018.1.g00002.1, FANhyb_rscf00002024.1.g00001.1, FANhyb_rscf00002024.1.g00002.1, FANhyb_rscf00002053.1.g00001.1, FANhyb_rscf00002062.1.g00001.1, FANhyb_rscf00002073.1.g00001.1, FANhyb_rscf00002083.1.g00002.1, FANhyb_rscf00002090.1.g00002.1, FANhyb_rscf00002098.1.g00003.1, FANhyb_rscf00002123.1.g00002.1, FANhyb_rscf00002144.1.g00002.1, FANhyb_rscf00002146.1.g00001.1, FANhyb_rscf00002149.1.g00001.1, FANhyb_rscf00002171.1.g00002.1, FANhyb_rscf00002172.1.g00002.1, FANhyb_rscf00002200.1.g00001.1, FANhyb_rscf00002230.1.g00001.1, FANhyb_rscf00002246.1.g00001.1, FANhyb_rscf00002271.1.g00002.1, FANhyb_rscf00002290.1.g00001.1, FANhyb_rscf00002295.1.g00001.1,
FANhyb_rscf00002297.1.g00001.1, FANhyb_rscf00002317.1.g00001.1, FANhyb_rscf00002320.1.g00002.1, FANhyb_rscf00002379.1.g00001.1, FANhyb_rscf00002395.1.g00002.1, FANhyb_rscf00002481.1.g00001.1, FANhyb_rscf00002494.1.g00001.1, FANhyb_rscf00002536.1.g00002.1, FANhyb_rscf00002552.1.g00003.1, FANhyb_rscf00002559.1.g00001.1, FANhyb_rscf00002602.1.g00001.1, FANhyb_rscf00002606.1.g00001.1, FANhyb_rscf00002624.1.g00003.1, FANhyb_rscf00002697.1.g00001.1, FANhyb_rscf00002712.1.g00003.1, FANhyb_rscf00002747.1.g00001.1, FANhyb_rscf00002747.1.g00002.1, FANhyb_rscf00002762.1.g00001.1, FANhyb_rscf00002784.1.g00001.1, FANhyb_rscf00002786.1.g00001.1, FANhyb_rscf00002829.1.g00002.1, FANhyb_rscf00002845.1.g00001.1, FANhyb_rscf00002850.1.g00002.1, FANhyb_rscf00002874.1.g00001.1, FANhyb_rscf00002898.1.g00001.1,
FANhyb_rscf00002899.1.g00002.1, FANhyb_rscf00002947.1.g00002.1, FANhyb_rscf00002949.1.g00002.1, FANhyb_rscf00002974.1.g00001.1, FANhyb_rscf00002987.1.g00001.1, FANhyb_rscf00003015.1.g00003.1, FANhyb_rscf00003112.1.g00001.1, FANhyb_rscf00003116.1.g00001.1, FANhyb_rscf00003126.1.g00001.1, FANhyb_rscf00003154.1.g00001.1, FANhyb_rscf00003165.1.g00002.1, FANhyb_rscf00003213.1.g00001.1, FANhyb_rscf00003214.1.g00001.1, FANhyb_rscf00003240.1.g00001.1, FANhyb_rscf00003299.1.g00002.1, FANhyb_rscf00003342.1.g00001.1, FANhyb_rscf00003344.1.g00001.1, FANhyb_rscf00003355.1.g00001.1, FANhyb_rscf00003357.1.g00001.1, FANhyb_rscf00003378.1.g00001.1, FANhyb_rscf00003395.1.g00001.1, FANhyb_rscf00003440.1.g00001.1, FANhyb_rscf00003464.1.g00001.1, FANhyb_rscf00003495.1.g00002.1, FANhyb_rscf00003529.1.g00001.1,
FANhyb_rscf00003535.1.g00001.1, FANhyb_rscf00003538.1.g00001.1, FANhyb_rscf00003568.1.g00001.1, FANhyb_rscf00003659.1.g00001.1, FANhyb_rscf00003705.1.g00002.1, FANhyb_rscf00003724.1.g00002.1, FANhyb_rscf00003807.1.g00001.1, FANhyb_rscf00003842.1.g00001.1, FANhyb_rscf00003872.1.g00002.1, FANhyb_rscf00003882.1.g00001.1, FANhyb_rscf00003889.1.g00001.1, FANhyb_rscf00003999.1.g00001.1, FANhyb_rscf00004013.1.g00001.1, FANhyb_rscf00004022.1.g00002.1, FANhyb_rscf00004039.1.g00001.1, FANhyb_rscf00004043.1.g00002.1, FANhyb_rscf00004051.1.g00001.1, FANhyb_rscf00004185.1.g00002.1, FANhyb_rscf00004185.1.g00003.1, FANhyb_rscf00004193.1.g00002.1, FANhyb_rscf00004204.1.g00001.1, FANhyb_rscf00004229.1.g00001.1, FANhyb_rscf00004266.1.g00001.1, FANhyb_rscf00004266.1.g00002.1, FANhyb_rscf00004292.1.g00001.1,
FANhyb_rscf00004324.1.g00001.1, FANhyb_rscf00004488.1.g00001.1, FANhyb_rscf00004517.1.g00001.1, FANhyb_rscf00004520.1.g00001.1, FANhyb_rscf00004593.1.g00001.1, FANhyb_rscf00004596.1.g00001.1, FANhyb_rscf00004598.1.g00001.1, FANhyb_rscf00004751.1.g00001.1, FANhyb_rscf00004771.1.g00001.1, FANhyb_rscf00004788.1.g00001.1, FANhyb_rscf00004848.1.g00001.1, FANhyb_rscf00004944.1.g00001.1, FANhyb_rscf00004977.1.g00001.1, FANhyb_rscf00005023.1.g00001.1, FANhyb_rscf00005024.1.g00002.1, FANhyb_rscf00005030.1.g00001.1, FANhyb_rscf00005085.1.g00001.1, FANhyb_rscf00005094.1.g00001.1, FANhyb_rscf00005115.1.g00001.1, FANhyb_rscf00005130.1.g00001.1, FANhyb_rscf00005163.1.g00001.1, FANhyb_rscf00005208.1.g00001.1, FANhyb_rscf00005210.1.g00001.1, FANhyb_rscf00005249.1.g00001.1, FANhyb_rscf00005276.1.g00001.1,
FANhyb_rscf00005286.1.g00001.1, FANhyb_rscf00005299.1.g00001.1, FANhyb_rscf00005299.1.g00002.1, FANhyb_rscf00005309.1.g00001.1, FANhyb_rscf00005334.1.g00001.1, FANhyb_rscf00005357.1.g00001.1, FANhyb_rscf00005402.1.g00001.1, FANhyb_rscf00005454.1.g00002.1, FANhyb_rscf00005480.1.g00001.1, FANhyb_rscf00005489.1.g00001.1, FANhyb_rscf00005503.1.g00001.1, FANhyb_rscf00005567.1.g00001.1, FANhyb_rscf00005576.1.g00002.1, FANhyb_rscf00005581.1.g00002.1, FANhyb_rscf00005584.1.g00001.1, FANhyb_rscf00005650.1.g00001.1, FANhyb_rscf00005669.1.g00001.1, FANhyb_rscf00005676.1.g00001.1, FANhyb_rscf00005681.1.g00001.1, FANhyb_rscf00005682.1.g00002.1, FANhyb_rscf00005714.1.g00001.1, FANhyb_rscf00005755.1.g00001.1, FANhyb_rscf00005784.1.g00001.1, FANhyb_rscf00005800.1.g00001.1, FANhyb_rscf00005849.1.g00001.1,
FANhyb_rscf00005850.1.g00001.1, FANhyb_rscf00005857.1.g00001.1, FANhyb_rscf00005943.1.g00001.1, FANhyb_rscf00005958.1.g00001.1, FANhyb_rscf00005959.1.g00001.1, FANhyb_rscf00005981.1.g00001.1, FANhyb_rscf00005993.1.g00001.1, FANhyb_rscf00006015.1.g00001.1, FANhyb_rscf00006035.1.g00001.1, FANhyb_rscf00006048.1.g00001.1, FANhyb_rscf00006086.1.g00001.1, FANhyb_rscf00006115.1.g00002.1, FANhyb_rscf00006136.1.g00001.1, FANhyb_rscf00006225.1.g00001.1, FANhyb_rscf00006238.1.g00001.1, FANhyb_rscf00006252.1.g00001.1, FANhyb_rscf00006262.1.g00001.1, FANhyb_rscf00006284.1.g00001.1, FANhyb_rscf00006286.1.g00001.1, FANhyb_rscf00006295.1.g00001.1, FANhyb_rscf00006368.1.g00001.1, FANhyb_rscf00006373.1.g00001.1, FANhyb_rscf00006392.1.g00001.1, FANhyb_rscf00006394.1.g00001.1, FANhyb_rscf00006531.1.g00001.1,
FANhyb_rscf00006624.1.g00001.1, FANhyb_rscf00006626.1.g00001.1, FANhyb_rscf00006669.1.g00001.1, FANhyb_rscf00006715.1.g00001.1, FANhyb_rscf00006777.1.g00001.1, FANhyb_rscf00006782.1.g00001.1, FANhyb_rscf00006786.1.g00001.1, FANhyb_rscf00006786.1.g00002.1, FANhyb_rscf00006814.1.g00002.1, FANhyb_rscf00006938.1.g00002.1, FANhyb_rscf00006970.1.g00001.1, FANhyb_rscf00007005.1.g00001.1, FANhyb_rscf00007064.1.g00001.1, FANhyb_rscf00007098.1.g00001.1, FANhyb_rscf00007135.1.g00001.1, FANhyb_rscf00007181.1.g00001.1, FANhyb_rscf00007196.1.g00001.1, FANhyb_rscf00007306.1.g00001.1, FANhyb_rscf00007320.1.g00001.1, FANhyb_rscf00007482.1.g00001.1, FANhyb_rscf00007486.1.g00001.1, FANhyb_rscf00007489.1.g00001.1, FANhyb_rscf00007515.1.g00001.1, FANhyb_rscf00007585.1.g00001.1
